Cholesterol biosynthesis III (via desmosterol)

Organism: Pinus taeda
Source: Plant Reactome R-PTA-1119439; GO: obsolete cholesterol biosynthetic process via desmosterol (GO:0033489)

Inferred computationally, by protein orthology, from the curated rice pathway; names of forms and residue numbers follow that pathway's proteins.

Part of: Fatty acid and lipid metabolism

Steps, following the curated links (steps without a link are placed after those that make their inputs):

(1) 4,4-dimethyl-5alpha-cholesta-8,24-dien-3-beta-ol+NAD(P)H+O2->4alpha-hydroxymethyl-4beta-methyl-5alpha-cholesta-8,24-dien-3beta-ol+NAD(P)++H2O
Inputs: 4,4-dimethyl-5alpha-cholesta-8,24-dien-3-beta-ol + NAD(P)H + O2
Outputs: 4alpha-hydroxymethyl-4beta-methyl-5alpha-cholesta-8,24-dien-3beta-ol + NAD(P)+ + H2O
Location: cytosol
Where:
  NAD(P)H = any of NADH, NADPH
  NAD(P)+ = any of NAD+, NADP+
Next: step 2

(2) 4alpha-hydroxymethyl-4beta-methyl-5alpha-cholesta-8,24-dien-3beta-ol+NAD(P)H+O2->4alpha-formyl-4beta-methyl-5alpha-cholesta-8,24-dien-3beta-ol+NAD(P)++H2O
Inputs: 4alpha-hydroxymethyl-4beta-methyl-5alpha-cholesta-8,24-dien-3beta-ol + O2 + NAD(P)H
Outputs: 4alpha-formyl-4beta-methyl-5alpha-cholesta-8,24-dien-3beta-ol + NAD(P)+ + 2 H2O
Location: cytosol
Next: step 3

(3) 4alpha-formyl-4beta-methyl-5alpha-cholesta-8,24-dien-3beta-ol+NAD(P)H+O2->4alpha-carboxy-4beta-methyl-5alpha-cholesta-8,24-dien-3beta-ol+NAD(P)++H2O
Inputs: 4alpha-formyl-4beta-methyl-5alpha-cholesta-8,24-dien-3beta-ol + NAD(P)H + O2
Outputs: 4alpha-carboxy-4beta-methyl-5alpha-cholesta-8,24-dien-3beta-ol + NAD(P)+ + H2O
Location: cytosol
Catalyst: PITA_000036766-RA, C-4 methylsterol oxidase activity (EC 1.14.18.9)

(4) 4-alpha-methyl zymosterol+NAD(P)H+O2->4alpha-hydroxymethyl-5alpha-cholesta-8,24-dien-3beta-ol+NAD(P)++H2O
Inputs: 4-alpha-methyl zymosterol + NAD(P)H + O2
Outputs: 4alpha-hydroxymethyl-5alpha-cholesta-8,24-dien-3beta-ol + NAD(P)+ + H2O
Location: cytosol
Next: step 5

(5) 4alpha-hydroxymethyl-5alpha-cholesta-8,24-dien-3beta-ol+NAD(P)H+O2->4alpha-formyl-5alpha-cholesta-8,24-dien-3beta-ol+NAD(P)++H2O
Inputs: 4alpha-hydroxymethyl-5alpha-cholesta-8,24-dien-3beta-ol + NAD(P)H + O2
Outputs: 4alpha-formyl-5alpha-cholesta-8,24-dien-3beta-ol + NAD(P)+ + 2 H2O
Location: cytosol
Next: step 6

(6) 4alpha-formyl-5alpha-cholesta-8,24-dien-3beta-ol+NAD(P)H+O2->4alpha-carboxy-5alpha-cholesta-8,24-dien-3beta-ol+NAD(P)++H2O
Inputs: 4alpha-formyl-5alpha-cholesta-8,24-dien-3beta-ol + NAD(P)H + O2
Outputs: 4alpha-carboxy-5alpha-cholesta-8,24-dien-3beta-ol + NAD(P)+ + H2O
Location: cytosol

(7) zymosterol->5alpha-cholesta-7,24-dien-3beta-ol
Inputs: ZSOL
Outputs: 5alpha-cholesta-7,24-dien-3beta-ol
Location: cytosol
Catalyst: PITA_000096514-RA, cholestenol delta-isomerase activity (EC 5.3.3.5)
Where:
  ZSOL = zymosterol

Members (2): PITA_000036766-RA, PITA_000096514-RA